# Biotin metabolism - Aptenodytes forsteri (emperor penguin)
KEGG pathway afor00780
Organism: Aptenodytes forsteri (emperor penguin) (Eukaryotes > Animals > Birds > other Neoaves)
Derived from the reference map by orthology, which does not show that the pathway is active here.
Only part of this genome's gene assignments is listed here.
Class: Metabolism > Metabolism of cofactors and vitamins

Reactions
  Malonyl-[acp] methyl ester => 3-Ketoglutaryl-[acp] methyl ester. Malonyl-[acp] methyl ester + Malonyl-[acyl-carrier protein] <=> 3-Ketoglutaryl-[acp] methyl ester + CO2 + Acyl-carrier protein (R10115, EC 2.3.1.179). Catalysed by 3-oxoacyl-[acyl-carrier-protein] synthase II: OXSM (103906658).
  Glutaryl-[acp] methyl ester => 3-Ketopimeloyl-[acp] methyl ester. Glutaryl-[acp] methyl ester + Malonyl-[acyl-carrier protein] <=> 3-Ketopimeloyl-[acp] methyl ester + CO2 + Acyl-carrier protein (R10119, EC 2.3.1.179). Catalysed by 3-oxoacyl-[acyl-carrier-protein] synthase II: OXSM.
  Biotin => Biotinyl-5'-AMP. ATP + Biotin <=> Diphosphate + Biotinyl-5'-AMP (R01074, EC 6.3.4.10, 6.3.4.11, 6.3.4.15, 6.3.4.9). Catalysed by biotin---protein ligase: HLCS (103901992).
  Biotinyl-5'-AMP => Holo-[carboxylase]. Biotinyl-5'-AMP + Apo-[carboxylase] <=> AMP + Holo-[carboxylase] (R05145, EC 6.3.4.10, 6.3.4.11, 6.3.4.15, 6.3.4.9). Catalysed by biotin---protein ligase: HLCS.
  Biocytin => L-Lysine + Biotin. Biocytin + H2O <=> Biotin + L-Lysine (R01077, EC 3.5.1.12). Catalysed by biotinidase: BTD (103906634).
